Organism: Flavobacterium fryxellicola. Proteins placed by automatic annotation (unreviewed entries).

Sub-pathway: (S)-tetrahydrodipicolinate from L-aspartate
Step 1 of 4: aspartate kinase (EC 2.7.2.4). Genes: FBFR_10330 (A0A167XCM0)
  L-aspartate + ATP = 4-phospho-L-aspartate + ADP [RHEA:23776]
Step 1 of 4: aspartate kinase (EC 2.7.2.4); homoserine dehydrogenase (EC 1.1.1.3). Genes: FBFR_06705 (A0A167Y8I8)
  L-aspartate + ATP = 4-phospho-L-aspartate + ADP [RHEA:23776]
  L-homoserine + NAD(+) = L-aspartate 4-semialdehyde + NADH + H(+) [RHEA:15757]
  L-homoserine + NADP(+) = L-aspartate 4-semialdehyde + NADPH + H(+) [RHEA:15761]
Step 1 of 4: aspartate kinase (EC 2.7.2.4); homoserine dehydrogenase (EC 1.1.1.3). Genes: FBFR_15640 (A0A167TZT6)
  L-aspartate + ATP = 4-phospho-L-aspartate + ADP [RHEA:23776]
  L-homoserine + NADP(+) = L-aspartate 4-semialdehyde + NADPH + H(+) [RHEA:15761]
  L-homoserine + NAD(+) = L-aspartate 4-semialdehyde + NADH + H(+) [RHEA:15757]
Step 2 of 4: aspartate-semialdehyde dehydrogenase (EC 1.2.1.11). Genes: asd (FBFR_08145, A0A167XSC5)
  L-aspartate 4-semialdehyde + phosphate + NADP(+) = 4-phospho-L-aspartate + NADPH + H(+) [RHEA:24284]
Step 3 of 4: 4-hydroxy-tetrahydrodipicolinate synthase (EC 4.3.3.7). Genes: dapA (FBFR_03280, A0A167YSY7)
  L-aspartate 4-semialdehyde + pyruvate = (2S,4S)-4-hydroxy-2,3,4,5-tetrahydrodipicolinate + H2O + H(+) [RHEA:34171]
Step 4 of 4: 4-hydroxy-tetrahydrodipicolinate reductase (EC 1.17.1.8). Genes: dapB (FBFR_13035, A0A167VBF6)
  (S)-2,3,4,5-tetrahydrodipicolinate + NADP(+) + H2O = (2S,4S)-4-hydroxy-2,3,4,5-tetrahydrodipicolinate + NADPH + H(+) [RHEA:35331]
  (S)-2,3,4,5-tetrahydrodipicolinate + NAD(+) + H2O = (2S,4S)-4-hydroxy-2,3,4,5-tetrahydrodipicolinate + NADH + H(+) [RHEA:35323]

Sub-pathway: DL-2,6-diaminopimelate from LL-2,6-diaminopimelate
Step 1 of 1: diaminopimelate epimerase (EC 5.1.1.7). Genes: dapF (FBFR_13520, A0A162KSN7)
  (2S,6S)-2,6-diaminopimelate = meso-2,6-diaminopimelate [RHEA:15393]

Sub-pathway: L-lysine from DL-2,6-diaminopimelate
Step 1 of 1: diaminopimelate decarboxylase (EC 4.1.1.20). Genes: lysA (FBFR_12445, A0A167WFS7)
  meso-2,6-diaminopimelate + H(+) = L-lysine + CO2 [RHEA:15101]

Pathway: L-lysine biosynthesis via DAP pathway (amino-acid biosynthesis) in Flavobacterium fryxellicola.
